Pathway: Sphingolipid metabolism - Gallaecimonas kandeliae
KEGG pathway gkn00600
Organism: Gallaecimonas kandeliae (Prokaryotes > Bacteria > Enterobacteria > Gallaecimonas)
The steps and any description are KEGG's general ones. This genome's genes are matched to them by orthology.
Class: Metabolism > Lipid metabolism

## Reactions
Gangliotriaosylceramide-II3 sulfate => Lactosylceramide sulfate. Gangliotriaosylceramide-II3 sulfate + H2O <=> Lactosylceramide sulfate + N-Acetyl-D-galactosamine (R12963, EC 3.2.1.52). Catalysed by hexosaminidase: PVT67_02590.
Globoside => alpha-D-Galactosyl-(1->4)-beta-D-galactosyl-(1->4)-beta-D-glucosyl-(1<->1)-ceramide. alpha-D-Galactosyl-(1->4)-beta-D-galactosyl-(1->4)-beta-D-glucosyl-(1<->1)-ceramide + N-Acetyl-D-galactosamine <=> Globoside + H2O (R04184, EC 3.2.1.52). Catalysed by hexosaminidase: PVT67_02590.
N-Acetyl-D-galactosaminyl-(N-acetylneuraminyl)-D-galactosyl-D-glucosylceramide => GM3. N-Acetyl-D-galactosaminyl-(N-acetylneuraminyl)-D-galactosyl-D-glucosylceramide + H2O <=> GM3 + N-Acetyl-D-galactosamine (R04586, EC 3.2.1.52). Catalysed by hexosaminidase: PVT67_02590.
GA2 => Lactosylceramide. GA2 + H2O <=> Lactosylceramide + N-Acetyl-D-galactosamine (R03492, EC 3.2.1.52). Catalysed by hexosaminidase: PVT67_02590.
